Bacterial chemotaxis - Spirosoma pollinicola
KEGG pathway spir02030
Organism: Spirosoma pollinicola (Prokaryotes > Bacteria > Bacteroidota > Spirosoma)
Derived from the reference map by orthology, which does not show that the pathway is active here.
Class: Cellular Processes > Cell motility

## Interactions and regulation (reference wiring, genes placed by orthology)
  Key: -> activation, -| inhibition, => induced expression, =| repressed expression, --- binding, -+- dissociation, ..> indirect effect, -/- lost interaction, ... state change.
  D-Ribose -> CWM47_13655 [rbsB]

## Genes
  CWM47_13655: D-ribose ABC transporter substrate-binding protein [K10439]
  CWM47_28660: chemotaxis protein CheB [K03412; EC 3.1.1.61, 3.5.1.44]
  CWM47_30150: chemotaxis protein CheB [K03412; EC 3.1.1.61, 3.5.1.44]
  CWM47_35175: hypothetical protein [K03412; EC 3.1.1.61, 3.5.1.44]
  CWM47_14650: chemotaxis protein CheR [K13924; EC 2.1.1.80, 3.1.1.61]
  CWM47_28655: chemotaxis protein CheR [K13924; EC 2.1.1.80, 3.1.1.61]
  CWM47_30145: chemotaxis protein CheR [K00575; EC 2.1.1.80]
  CWM47_30160: chemotaxis protein CheR [K00575; EC 2.1.1.80]
